D-tagatose 6-phosphate degradation in Waltera intestinalis

Class: Carbohydrate metabolism. Proteins placed by automatic annotation (unreviewed entries).

Sub-pathway: D-glyceraldehyde 3-phosphate and glycerone phosphate from D-tagatose 6-phosphate
Step 1 of 2: tagatose-6-phosphate kinase (EC 2.7.1.144). Genes: pfkB (FYJ59_10810, A0A6L5YL48)
  D-tagatofuranose 6-phosphate + ATP = D-tagatofuranose 1,6-bisphosphate + ADP + H(+) [RHEA:12420]
